EMBL GEMs Prevotella saccharolytica JCM 17484: Histidine metabolism
Organism: Prevotella saccharolytica JCM 17484
14 reactions and 9 genes.
The model file names no subsystems; reactions are grouped by the subsystem or pathway that their identifiers have in BiGG, VMH, KEGG or MetaCyc, so a group may be only a fragment of its pathway.

reaction | equation | compartment | EC | gene rule | PMID
FORGLUIH | 2 H+ + H2O + N-Formimidoyl-L-glutamate -> Ammonia + N-Formyl-L-glutamate | cytosol | 3.5.3.13 | - | -
N-Formyl-L-glutamate amidohydrolase | H2O + N-Formyl-L-glutamate -> Formate + L-Glutamate + 2 H+ | cytosol | 3.5.1.68 | - | -
Histidinol-phosphate transaminase | L-Glutamate + 3-(Imidazol-4-yl)-2-oxopropyl phosphate -> 2-Oxoglutarate + L-Histidinol phosphate | cytosol | 2.6.1.9 | WP_025799239.1 | -
Histidinol-phosphatase | H2O + L-Histidinol phosphate -> L-Histidinol + Phosphate | cytosol | 3.1.3.15 | WP_025798353.1 | -
Histidinol dehydrogenase | H2O + L-Histidinol + 2 Nicotinamide adenine dinucleotide -> 3 H+ + L-Histidine + 2 Nicotinamide adenine dinucleotide - reduced | cytosol | 1.1.1.23 | WP_025799241.1 | -
Histidase r | L-Histidine -> Ammonium + Urocanate | cytosol | 4.3.1.3 | WP_036902709.1 | -
Urocanase | H2O + Urocanate -> 4-Imidazolone-5-propanoate | cytosol | 4.2.1.49 | - | -
Phosphoribosylpyrophosphate synthetase | ATP + Alpha-D-Ribose 5-phosphate <-> AMP + H+ + 5-Phospho-alpha-D-ribose 1-diphosphate | cytosol | 2.7.6.1 | WP_025799247.1 | -
ATP phosphoribosyltransferase | ATP + 5-Phospho-alpha-D-ribose 1-diphosphate -> Diphosphate + 1-(5-Phosphoribosyl)-ATP | cytosol | 2.4.2.17 | WP_025799243.1 | -
Phosphoribosyl-ATP pyrophosphatase | H2O + 1-(5-Phosphoribosyl)-ATP -> H+ + Diphosphate + 1-(5-Phosphoribosyl)-AMP | cytosol | 3.6.1.31 | WP_025799241.1 or WP_025799890.1 | -
Phosphoribosyl-AMP cyclohydrolase | H2O + 1-(5-Phosphoribosyl)-AMP -> 1-(5-Phosphoribosyl)-5-[(5-phosphoribosylamino)methylideneamino]imidazole-4-carboxamide | cytosol | 3.5.4.19 | WP_025799241.1 or WP_025799890.1 | -
1-(5-phosphoribosyl)-5-[(5-phosphoribosylamino)methylideneamino)imidazole-4-carboxamide isomerase | 1-(5-Phosphoribosyl)-5-[(5-phosphoribosylamino)methylideneamino]imidazole-4-carboxamide <-> 5-[(5-phospho-1-deoxyribulos-1-ylamino)methylideneamino]-1-(5-phosphoribosyl)imidazole-4-carboxamide | cytosol | 5.3.1.16 | WP_036903896.1 | -
Imidazole-glycerol-3-phosphate synthase | L-Glutamine + 5-[(5-phospho-1-deoxyribulos-1-ylamino)methylideneamino]-1-(5-phosphoribosyl)imidazole-4-carboxamide -> 5-Amino-1-(5-Phospho-D-ribosyl)imidazole-4-carboxamide + D-erythro-1-(Imidazol-4-yl)glycerol 3-phosphate + L-Glutamate + H+ | cytosol | 4.1.3.- | WP_025799888.1 | -
Imidazoleglycerol-phosphate dehydratase | D-erythro-1-(Imidazol-4-yl)glycerol 3-phosphate -> H2O + 3-(Imidazol-4-yl)-2-oxopropyl phosphate | cytosol | 4.2.1.19 | WP_025798353.1 | -

Genes: WP_025799243.1, WP_036902709.1, WP_025799241.1, WP_025798353.1, WP_025799239.1, WP_025799888.1, WP_025799890.1, WP_036903896.1, WP_025799247.1